L-valine degradation in Glossina austeni

Class: Amino-acid degradation. Proteins placed by automatic annotation (unreviewed entries).

Member: 3-hydroxyisobutyrate dehydrogenase (EC 1.1.1.31). Genes: GAUT025932 (A0A1A9V4T6)
  3-hydroxy-2-methylpropanoate + NAD(+) = 2-methyl-3-oxopropanoate + NADH + H(+) [RHEA:17681]
Member: 3-hydroxyisobutyryl-CoA hydrolase (EC 3.1.2.4). Genes: GAUT007841 (A0A1A9UKW6), GAUT041200 (A0A1A9VLV9)
  3-hydroxy-2-methylpropanoyl-CoA + H2O = 3-hydroxy-2-methylpropanoate + CoA + H(+) [RHEA:20888]
